Organism: Streptomyces nitrosporeus. Proteins placed by automatic annotation (unreviewed entries).

Other members. Genes: CP967_07435 (A0A5J6F653)

Pathway: L-ascorbate biosynthesis (cofactor biosynthesis) in Streptomyces nitrosporeus.
